# Secondary metabolism > phenolics > flavonoid biosynthesis > chalcones > chalcone synthase activity > regulatory substrate adaptor of SCF ubiquitin ligase (KFB-CHS)

Organism: Triticum aestivum
Source: MapMan bin assignment (PLAZA 5.0)

Genes assigned to this bin (3):
- LOC123070431 (F-box/kelch-repeat protein At1g23390)
- LOC123061770 (F-box/kelch-repeat protein At1g23390)
- LOC123078873 (F-box/kelch-repeat protein At1g23390)

Identifier: 9.2.2.2.1.2
Parent bin: Secondary metabolism > phenolics > flavonoid biosynthesis > chalcones > chalcone synthase activity
